Methylglyoxal Metabolism in Pontibacter roseus DSM 17521
Subsystem of EMBL GEMs Pontibacter roseus DSM 17521, a genome-scale metabolic model of Pontibacter roseus DSM 17521. It holds 4 reactions and 9 genes.
The model file names no subsystems; reactions are grouped by the subsystem or pathway that their identifiers have in BiGG, VMH, KEGG or MetaCyc, so a group may be only a fragment of its pathway.

- Dihydroxyacetone phosphate -> Methylglyoxal + Phosphate in the cytosol. Methylglyoxal synthase (EC 4.2.3.3), encoded by WP_018478109.1 or WP_018478664.1 (can also be spontaneous).
- H+ + Methylglyoxal + NADPH -> Acetol + NADP+ in the cytosol. Aldose reductase (methylglyoxal) (EC 1.1.1.-), encoded by WP_018476128.1.
- Reduced glutathione + Methylglyoxal -> (R)-S-Lactoylglutathione in the cytosol. Lactoylglutathione lyase (EC 4.4.1.5), encoded by WP_018477247.1 or WP_018477581.1 or WP_018477700.1.
- H2O + (R)-S-Lactoylglutathione -> Reduced glutathione + H+ + D-Lactate in the cytosol. Hydroxyacylglutathione hydrolase (EC 3.1.2.6), encoded by WP_018477739.1 or WP_018479053.1 or WP_018479639.1.

Genes: WP_018476128.1, WP_018477739.1, WP_018479053.1, WP_018479639.1, WP_018477247.1, WP_018477581.1, WP_018477700.1, WP_018478109.1, WP_018478664.1